One subsystem of EMBL GEMs Thermoanaerobacter cellulolyticus NA10, a genome-scale metabolic model of Thermoanaerobacter cellulolyticus NA10: 18 reactions and 19 genes.
The model file names no subsystems; reactions are grouped by the subsystem or pathway that their identifiers have in BiGG, VMH, KEGG or MetaCyc, so a group may be only a fragment of its pathway.

reaction | equation | compartment | EC | gene rule | PMID
Alcohol dehydrogenase (ethanol, NADP) | Ethanol + Nicotinamide adenine dinucleotide phosphate <-> Acetaldehyde + H+ + Nicotinamide adenine dinucleotide phosphate - reduced | cytosol | 1.1.1.1, 1.1.1.184, 1.1.1.2 | WP_045165385.1 | -
Enolase | D-Glycerate 2-phosphate <-> H2O + Phosphoenolpyruvate | cytosol | 4.2.1.11 | WP_045164773.1 | -
Pyruvate kinase | ADP + H+ + Phosphoenolpyruvate -> ATP + Pyruvate | cytosol | 2.7.1.40 | WP_045164667.1 | -
L-lactate dehydrogenase | L-Lactate + Nicotinamide adenine dinucleotide <-> H+ + Nicotinamide adenine dinucleotide - reduced + Pyruvate | cytosol | 1.1.1.27 | WP_045165563.1 | -
Glucose 6 phosphate isomerase | Beta D glucose 6 phosphate <-> D-Fructose 6-phosphate | cytosol | 5.3.1.9 | - | -
Fructose 6-phosphate aldolase | D-Fructose 6-phosphate <-> Dihydroxyacetone + Glyceraldehyde 3-phosphate | cytosol | 4.1.2 | - | -
Fructose-bisphosphate aldolase | D-Fructose 1,6-bisphosphate <-> Dihydroxyacetone phosphate + Glyceraldehyde 3-phosphate | cytosol | 4.1.2.13 | WP_045165352.1 | -
Triose-phosphate isomerase | Dihydroxyacetone phosphate <-> Glyceraldehyde 3-phosphate | cytosol | 5.3.1.1 | WP_045164775.1 | -
Glyceraldehyde-3-phosphate dehydrogenase | Glyceraldehyde 3-phosphate + Nicotinamide adenine dinucleotide + Phosphate <-> 3-Phospho-D-glyceroyl phosphate + H+ + Nicotinamide adenine dinucleotide - reduced | cytosol | 1.2.1.59 | WP_045165528.1 | -
Phosphoglycerate kinase | 3-Phospho-D-glycerate + ATP <-> 3-Phospho-D-glyceroyl phosphate + ADP | cytosol | 2.7.2.3 | WP_045164775.1 | -
Phosphofructokinase | ATP + D-Fructose 6-phosphate -> ADP + D-Fructose 1,6-bisphosphate + H+ | cytosol | 2.7.1.11 | WP_045164666.1 or WP_045165075.1 | -
Hexokinase (D-glucose:ATP) | ATP + D-Glucose -> ADP + D-Glucose 6-phosphate + H+ | cytosol | 2.7.1.2 | WP_045166302.1 | -
Phosphoglycerate mutase | D-Glycerate 2-phosphate <-> 3-Phospho-D-glycerate | cytosol | 5.4.2.12 | WP_045164714.1 or WP_045164774.1 | -
1,4-alpha-glucan branching enzyme (glycogen -> bglycogen) | Glycogen -> Branching glycogen | cytosol | 2.4.1.18 | WP_045166310.1 | -
Glycogen debranching enzyme (bglycogen -> glycogen) | Branching glycogen -> Glycogen | cytosol | 2.4.1.18 | - | -
Glycogen phosphorylase | Glycogen + Phosphate -> D-Glucose 1-phosphate | cytosol | - | WP_045165935.1 or WP_045166306.1 or WP_045166310.1 | -
Glucose-1-phosphate adenylyltransferase | ATP + D-Glucose 1-phosphate + H+ -> ADPglucose + Diphosphate | cytosol | 2.7.7.27 | WP_045166308.1 or WP_045166309.1 | -
Glycogen synthase (ADPGlc) | ADPglucose -> ADP + Glycogen + H+ | cytosol | 2.4.1.21 | WP_045165965.1 or WP_045166307.1 | -

Subsystem: Glycolysis / Gluconeogenesis